L-cysteine biosynthesis in Granulosicoccus antarcticus IMCC3135

Class: Amino-acid biosynthesis. Proteins placed by automatic annotation (unreviewed entries).

Sub-pathway: L-cysteine from L-serine
Step 2 of 2: cysteine synthase (EC 2.5.1.47). Genes: cysM (IMCC3135_11790, A0A2Z2NRT8)
  O-acetyl-L-serine + hydrogen sulfide = L-cysteine + acetate [RHEA:14829]
